Glycolysis in Ulvibacter litoralis

Class: Carbohydrate degradation. Proteins placed by automatic annotation (unreviewed entries).

Sub-pathway: D-glyceraldehyde 3-phosphate and glycerone phosphate from D-glucose
Step 2 of 4: glucose-6-phosphate isomerase (EC 5.3.1.9). Genes: pgi (SAMN05421855_10429, A0A1G7HDD9)
  alpha-D-glucose 6-phosphate = beta-D-fructose 6-phosphate [RHEA:11816]
Step 3 of 4: 6-phosphofructokinase (EC 2.7.1.11). Genes: pfkA (SAMN05421855_10426, A0A1G7HD80)
  beta-D-fructose 6-phosphate + ATP = beta-D-fructose 1,6-bisphosphate + ADP + H(+) [RHEA:16109]
Step 4 of 4: fructose-bisphosphate aldolase (EC 4.1.2.13). Genes: SAMN05421855_103116 (A0A1G7GG62)
  beta-D-fructose 1,6-bisphosphate = D-glyceraldehyde 3-phosphate + dihydroxyacetone phosphate [RHEA:14729]

Sub-pathway: D-glyceraldehyde 3-phosphate from glycerone phosphate
Step 1 of 1: triose-phosphate isomerase (EC 5.3.1.1). Genes: tpiA (SAMN05421855_103225, A0A1G7GM78)
  D-glyceraldehyde 3-phosphate = dihydroxyacetone phosphate [RHEA:18585]

Sub-pathway: pyruvate from D-glyceraldehyde 3-phosphate
Step 2 of 5: phosphoglycerate kinase (EC 2.7.2.3). Genes: pgk (SAMN05421855_101843, A0A1G7DB75)
  (2R)-3-phosphoglycerate + ATP = (2R)-3-phospho-glyceroyl phosphate + ADP [RHEA:14801]
Step 3 of 5: phosphoglycerate mutase (2,3-diphosphoglycerate-dependent) (EC 5.4.2.11); phosphoglycerate mutase (2,3-diphosphoglycerate-independent) (EC 5.4.2.12). Genes: gpmI (SAMN05421855_103151, A0A1G7GHT9)
  (2R)-2-phosphoglycerate = (2R)-3-phosphoglycerate [RHEA:15901]
Step 4 of 5: phosphopyruvate hydratase (EC 4.2.1.11). Genes: eno (SAMN05421855_10158, A0A1G7BWM5)
  (2R)-2-phosphoglycerate = phosphoenolpyruvate + H2O [RHEA:10164]
Step 5 of 5: pyruvate kinase (EC 2.7.1.40). Genes: SAMN05421855_101937 (A0A1G7DEP6)
  pyruvate + ATP = phosphoenolpyruvate + ADP + H(+) [RHEA:18157]
